Organism: Paraburkholderia acidisoli. Proteins placed by automatic annotation (unreviewed entries).

Sub-pathway: heme O from protoheme
Step 1 of 1: heme o synthase (EC 2.5.1.141). Genes: ctaB (FAZ98_01285, A0A7Z2GFA4), ctaB (FAZ98_21470, A0A7Z2GMU1)
  heme b + (2E,6E)-farnesyl diphosphate + H2O = Fe(II)-heme o + diphosphate [RHEA:28070]

Pathway: heme O biosynthesis (porphyrin-containing compound metabolism) in Paraburkholderia acidisoli.
